Organism: Streptomyces turgidiscabies Car8. Proteins placed by automatic annotation (unreviewed entries).

Sub-pathway: FMN from riboflavin (ATP route)
Step 1 of 1: riboflavin kinase (EC 2.7.1.26); FAD synthase (EC 2.7.7.2). Genes: ribF (STRTUCAR8_07966, L7F4C7)
  riboflavin + ATP = FMN + ADP + H(+) [RHEA:14357]
  FMN + ATP + H(+) = FAD + diphosphate [RHEA:17237]

Pathway: FMN biosynthesis (cofactor biosynthesis) in Streptomyces turgidiscabies Car8.
